# signalling > receptor kinases > leucine rich repeat VII

Organism: Physcomitrium patens
Source: MapMan bin assignment (MapMan 3, cosmoss V1.6)

Genes assigned to this bin (12):
- Pp1s110_66V6.1
- Pp1s118_105V6.1
- Pp1s123_120V6.1
- Pp1s136_74V6.1
- Pp1s143_9V6.1
- Pp1s195_25V6.1
- Pp1s225_31V6.1
- Pp1s25_189V6.1
- Pp1s354_8V6.1
- Pp1s35_137V6.1
- Pp1s38_374V6.1
- Pp1s64_55V6.1

Identifier: 30.2.7
Parent bin: signalling > receptor kinases
